Protoporphyrin-IX biosynthesis in Thauera aminoaromatica

Class: Porphyrin-containing compound metabolism. Proteins placed by automatic annotation (unreviewed entries).

Sub-pathway: 5-aminolevulinate from L-glutamyl-tRNA(Glu)
Step 1 of 2: glutamyl-tRNA reductase (EC 1.2.1.70). Genes: hemA (Tmz1t_1423, C4ZNL9)
  (S)-4-amino-5-oxopentanoate + tRNA(Glu) + NADP(+) = L-glutamyl-tRNA(Glu) + NADPH + H(+) [RHEA:12344]
Step 2 of 2: glutamate-1-semialdehyde 2,1-aminomutase (EC 5.4.3.8). Genes: hemL (Tmz1t_3683, C4KC85)
  (S)-4-amino-5-oxopentanoate = 5-aminolevulinate [RHEA:14265]

Sub-pathway: coproporphyrinogen-III from 5-aminolevulinate
Step 1 of 4: porphobilinogen synthase (EC 4.2.1.24). Genes: Tmz1t_1532 (C4ZP94)
  2 5-aminolevulinate = porphobilinogen + 2 H2O + H(+) [RHEA:24064]
Step 2 of 4: hydroxymethylbilane synthase (EC 2.5.1.61). Genes: hemC (Tmz1t_1437, C4ZNN3)
  4 porphobilinogen + H2O = hydroxymethylbilane + 4 NH4(+) [RHEA:13185]
Step 3 of 4: uroporphyrinogen-III synthase (EC 4.2.1.75). Genes: Tmz1t_1438 (C4ZNN4)
  hydroxymethylbilane = uroporphyrinogen III + H2O [RHEA:18965]
Step 4 of 4: uroporphyrinogen decarboxylase (EC 4.1.1.37). Genes: hemE (Tmz1t_4080, C4K9E7)
  uroporphyrinogen III + 4 H(+) = coproporphyrinogen III + 4 CO2 [RHEA:19865]

Sub-pathway: protoporphyrinogen-IX from coproporphyrinogen-III (AdoMet route)
Step 1 of 1: coproporphyrinogen dehydrogenase (EC 1.3.98.3). Genes: Tmz1t_1289 (C4ZLZ3)
  coproporphyrinogen III + 2 S-adenosyl-L-methionine = protoporphyrinogen IX + 2 5'-deoxyadenosine + 2 L-methionine + 2 CO2 [RHEA:15425]

Sub-pathway: protoporphyrinogen-IX from coproporphyrinogen-III (O2 route)
Step 1 of 1: coproporphyrinogen oxidase (EC 1.3.3.3). Genes: hemF (Tmz1t_1441, C4ZNN7)
  coproporphyrinogen III + O2 + 2 H(+) = protoporphyrinogen IX + 2 CO2 + 2 H2O [RHEA:18257]

Sub-pathway: protoporphyrin-IX from protoporphyrinogen-IX
Step 1 of 1. Genes: Tmz1t_3722 (C4KCC4)
  protoporphyrinogen IX + 3 A = protoporphyrin IX + 3 AH2 [RHEA:62000]
Step 1 of 1: protoporphyrinogen IX dehydrogenase (quinone) (EC 1.3.5.3). Genes: hemG (Tmz1t_0141, C4ZKY0)
  protoporphyrinogen IX + 3 a ubiquinone = protoporphyrin IX + 3 a ubiquinol [RHEA:63936]
  protoporphyrinogen IX + 3 a quinone = protoporphyrin IX + 3 a quinol [RHEA:65032]
  protoporphyrinogen IX + 3 a menaquinone = protoporphyrin IX + 3 a menaquinol [RHEA:27409]
